Organism: Panicum hallii
Source: MapMan bin assignment (PLAZA 5.0)

Genes assigned to this bin (11):
Pahal.5G151400, Pahal.9G028200, Pahal.5G083500, Pahal.2G376800, Pahal.6G173300, Pahal.6G200100, Pahal.2G226900, Pahal.3G478600, Pahal.1G383400, Pahal.9G128800, Pahal.2G252000

MapMan bin: Solute transport > carrier-mediated transport > APC superfamily > NCS-2 family > solute transporter (NAT)
Identifier: 24.2.3.3.2
Parent bin: Solute transport > carrier-mediated transport > APC superfamily > NCS-2 family
